Fatty acid biosynthesis in Oxalobacter paraformigenes

Class: Lipid metabolism. Proteins placed by automatic annotation (unreviewed entries).

Member: enoyl-[acyl-carrier-protein] reductase (NADH) (EC 1.3.1.9). Genes: OFAG_01234 (C3X4E5)
  a 2,3-saturated acyl-[ACP] + NAD(+) = a (2E)-enoyl-[ACP] + NADH + H(+) [RHEA:10240]
Member: beta-ketoacyl-[acyl-carrier-protein] synthase III (EC 2.3.1.180). Genes: fabH (OFAG_00094, C3X155)
  malonyl-[ACP] + acetyl-CoA + H(+) = 3-oxobutanoyl-[ACP] + CO2 + CoA [RHEA:12080]
Member: 3-oxoacyl-[acyl-carrier-protein] reductase (EC 1.1.1.100). Genes: OFAG_00096 (C3X157)
  a (3R)-hydroxyacyl-[ACP] + NADP(+) = a 3-oxoacyl-[ACP] + NADPH + H(+) [RHEA:17397]
Member: beta-ketoacyl-[acyl-carrier-protein] synthase I (EC 2.3.1.41); beta-ketoacyl-[acyl-carrier-protein] synthase II (EC 2.3.1.179). Genes: OFAG_00098 (C3X159)
  a fatty acyl-[ACP] + malonyl-[ACP] + H(+) = a 3-oxoacyl-[ACP] + holo-[ACP] + CO2 [RHEA:22836]
  (9Z)-hexadecenoyl-[ACP] + malonyl-[ACP] + H(+) = 3-oxo-(11Z)-octadecenoyl-[ACP] + holo-[ACP] + CO2 [RHEA:55040]
Other members. Genes: acpP (OFAG_00097, C3X158), OFAG_01534 (C3X595)
